A KEGG organism pathway
Organism: Roseovarius mucosus (Prokaryotes > Bacteria > Alphaproteobacteria > Roseovarius)
Projected from a reference pathway through KEGG orthologs, so not all of it need apply to this organism.
Only part of this genome's gene assignments is listed here.

Reaction sequence 1
Step 1: Propanoyl-CoA => (S)-Methylmalonyl-CoA. ATP + Propanoyl-CoA + HCO3- <=> ADP + Orthophosphate + (S)-Methylmalonyl-CoA (R01859, EC 6.4.1.3). Catalysed by propionyl-CoA carboxylase alpha subunit: accA1 (ROSMUCSMR3_01044); propionyl-CoA carboxylase beta subunit: pccB (ROSMUCSMR3_01050).
Step 2: (S)-Methylmalonyl-CoA <=> (R)-Methylmalonyl-CoA. (R)-Methylmalonyl-CoA <=> (S)-Methylmalonyl-CoA (R02765, EC 5.1.99.1). Catalysed by methylmalonyl-CoA/ethylmalonyl-CoA epimerase: ROSMUCSMR3_02702.
Step 3: (R)-Methylmalonyl-CoA <=> Succinyl-CoA (R00833, EC 5.4.99.2). Catalysed by methylmalonyl-CoA mutase: scpA (ROSMUCSMR3_01040).

Further reactions
* Propenoyl-CoA <=> 3-Hydroxypropionyl-CoA. 3-Hydroxypropionyl-CoA <=> Propenoyl-CoA + H2O (R03045, EC 4.2.1.17). Catalysed by 3-hydroxyacyl-CoA dehydrogenase / enoyl-CoA hydratase / 3-hydroxybutyryl-CoA epimerase: fadJ (ROSMUCSMR3_02392).
* 3-Oxopropanoate => Acetyl-CoA. 3-Oxopropanoate + CoA + NAD+ <=> Acetyl-CoA + CO2 + NADH + H+ (R00705, EC 1.2.1.18, 1.2.1.27). Catalysed by malonate-semialdehyde dehydrogenase (acetylating) / methylmalonate-semialdehyde dehydrogenase: bauC (ROSMUCSMR3_03594).
* 3-Oxopropanoate => Acetyl-CoA. 3-Oxopropanoate + CoA + NADP+ <=> Acetyl-CoA + CO2 + NADPH + H+ (R00706, EC 1.2.1.18). Catalysed by malonate-semialdehyde dehydrogenase (acetylating) / methylmalonate-semialdehyde dehydrogenase: bauC.
* (Z)-But-2-ene-1,2,3-tricarboxylate <=> (2S,3R)-3-Hydroxybutane-1,2,3-tricarboxylate. (2S,3R)-3-Hydroxybutane-1,2,3-tricarboxylate <=> (Z)-But-2-ene-1,2,3-tricarboxylate + H2O (R04425, EC 4.2.1.99). Catalysed by aconitate hydratase A / 2-methylisocitrate dehydratase: acnA (ROSMUCSMR3_00788).
* Propanoyl-CoA <=> Propionyladenylate. Propionyladenylate + CoA <=> AMP + Propanoyl-CoA (R00926, EC 6.2.1.1, 6.2.1.17). Catalysed by acetyl-CoA synthetase: acsA (ROSMUCSMR3_00246), acsA (ROSMUCSMR3_02643); propionyl-CoA synthetase: acsA (ROSMUCSMR3_03810).
* Propionyladenylate <=> Propanoate. ATP + Propanoate <=> Diphosphate + Propionyladenylate (R01354, EC 6.2.1.1, 6.2.1.17). Catalysed by acetyl-CoA synthetase: acsA; propionyl-CoA synthetase: acsA.
* Enzyme N6-(dihydrolipoyl)lysine => Enzyme N6-(lipoyl)lysine. Enzyme N6-(dihydrolipoyl)lysine + NAD+ <=> Enzyme N6-(lipoyl)lysine + NADH + H+ (R07618, EC 1.8.1.4). Catalysed by dihydrolipoyl dehydrogenase: lpd (ROSMUCSMR3_00911), lpd3 (ROSMUCSMR3_02514).
* Propanoate <=> Propanoyl phosphate. ATP + Propanoate <=> ADP + Propanoyl phosphate (R01353, EC 2.7.2.1). Catalysed by acetate kinase: ackA (ROSMUCSMR3_02451).
* Propenoyl-CoA => Propanoyl-CoA. Propanoyl-CoA + NADP+ <=> Propenoyl-CoA + NADPH + H+ (R00919, EC 1.3.1.-). Catalysed by acrylyl-CoA reductase (NADPH): acuI (ROSMUCSMR3_03151).
* Acetyl-CoA => Malonyl-CoA. ATP + Acetyl-CoA + HCO3- <=> ADP + Orthophosphate + Malonyl-CoA (R00742, EC 6.4.1.2). Catalysed by acetyl-CoA carboxylase, biotin carboxylase subunit: accC (ROSMUCSMR3_03723); acetyl-CoA carboxylase carboxyl transferase subunit alpha: accA (ROSMUCSMR3_01004); acetyl-CoA carboxylase carboxyl transferase subunit beta: accD (ROSMUCSMR3_00999); acetyl-CoA carboxylase biotin carboxyl carrier protein: accB (ROSMUCSMR3_03724).
* (S)-Methylmalonate semialdehyde => Propanoyl-CoA. (S)-Methylmalonate semialdehyde + CoA + NAD+ <=> Propanoyl-CoA + CO2 + NADH + H+ (R00935, EC 1.2.1.27). Catalysed by malonate-semialdehyde dehydrogenase (acetylating) / methylmalonate-semialdehyde dehydrogenase: bauC.
* Succinate <=> Succinyl-CoA. ATP + Succinate + CoA <=> ADP + Orthophosphate + Succinyl-CoA (R00405, EC 6.2.1.5). Catalysed by succinyl-CoA synthetase alpha subunit: sucD (ROSMUCSMR3_02510).

Name of this pathway: Propanoate metabolism - Roseovarius mucosus
KEGG pathway rmm00640
Class: Metabolism > Carbohydrate metabolism

Modules complete in this genome
* Propanoyl-CoA metabolism, propanoyl-CoA => succinyl-CoA (M00741)
